DNAJB1
Organism: Homo sapiens

Predicted complexes listed under this subunit:
DNAJB1, TRIM25, TOLLIP [hu.MAP]
DNAJB1, DNAJB4 [hu.MAP2, hu.MAP3]
SYNM, DNAJB5, DNAJB1, DNAJB4 [hu.MAP2]
DNAJB1, ARPP19, TRIM25, TOLLIP [hu.MAP]
SYNM, DNAJB5, DNAJB1, GABARAPL2, ARHGAP45, DNAJB4 [hu.MAP2]
SYNM, DNAJB5, BAG2, DNAJB1, GABARAPL2, ARHGAP45, DNAJB4 [hu.MAP2]
UBE4B, DNAJB1, CETN2, RAD23B, XPC, CENPE, PHF3 [Compleat, NetworkBlast]
PRKAB2, ULK1, DNAJB1, PRKAG1, PRKAA2, CENPE, PRKAA1, STK11, CDC37, ULK2, PRKAG3, PRKAG2, PRKAB1 [Compleat, NetworkBlast]